Pyrimidine metabolism in Acetobacter papayae JCM 25143
Subsystem of EMBL GEMs Acetobacter papayae JCM 25143, a genome-scale metabolic model of Acetobacter papayae JCM 25143. It holds 3 reactions and 1 gene.
The model file names no subsystems; reactions are grouped by the subsystem or pathway that their identifiers have in BiGG, VMH, KEGG or MetaCyc, so a group may be only a fragment of its pathway.

1. Pyrimidine-nucleoside phosphorylase (cytosine), EC 2.4.2.2
   Cytosine + Alpha-D-Ribose 1-phosphate → Cytidine + Phosphate  (cytosol)

2. ITP:cytidine 5'-phosphotransferase, EC 2.7.1.48
   Cytidine + ITP → CMP + H+ + IDP  (cytosol)

3. Thymidylate synthase (FAD dependent), EC 2.1.1.148
   DUMP + H+ + 5,10-Methylenetetrahydrofolate + NADPH → DTMP + NADP+ + 5,6,7,8-Tetrahydrofolate  (cytosol)
   Genes: WP_025860684.1